# Glyoxylate and dicarboxylate metabolism - Chlamydophila parapsittaci
KEGG pathway cpaa00630
Organism: Chlamydophila parapsittaci (Prokaryotes > Bacteria > Chlamydiota > Chlamydia)
Projected from a reference pathway through KEGG orthologs, so not all of it need apply to this organism.
Only part of this genome's gene assignments is listed here.
Class: Metabolism > Carbohydrate metabolism

Reactions
  Glycine => Ammonia. Glycine + Tetrahydrofolate + NAD+ <=> 5,10-Methylenetetrahydrofolate + Ammonia + CO2 + NADH + H+ (R01221, EC 1.4.1.27). Catalysed by dihydrolipoyl dehydrogenase: lpdA (FI836_02280).
  (S)-Malate <=> Oxaloacetate. (S)-Malate + NAD+ <=> Oxaloacetate + NADH + H+ (R00342, EC 1.1.1.37). Catalysed by malate dehydrogenase: FI836_01245.
